Organism: Chondrus crispus
Source: MapMan bin assignment (Mercator4 X4, Ensembl Plants 39)

Sulfur carrier protein (1):
- CHC_T00008822001 (3-mercaptopyruvate sulfurtransferase)

Sulfur carrier protein (1):
- CHC_T00003014001 (hypothetical protein)

Activation protein (2):
moeB CHC_T00009205001

TRNA thiouridylase complex (1):
CHC_T00008545001

MapMan bin: RNA processing > RNA modification > thiolation > CTU1-URM1 pathway
Identifier: 16.7.4.1
Parent bin: RNA processing > RNA modification > thiolation
Child terms with annotated genes: RNA processing > RNA modification > thiolation > CTU1-URM1 pathway > sulfur carrier protein (MST/RDH) (1); RNA processing > RNA modification > thiolation > CTU1-URM1 pathway > sulfur carrier protein (URM1) (1); RNA processing > RNA modification > thiolation > CTU1-URM1 pathway > URM1 activation protein (2); RNA processing > RNA modification > thiolation > CTU1-URM1 pathway > CTU1-CTU2 tRNA thiouridylase complex (1)
